# Amino acid metabolism > aspartate group amino acid biosynthesis > aspartate-derived amino acids > isoleucine > ketol-acid reductoisomerase

Organism: Chenopodium quinoa
Source: MapMan bin assignment (MapMan store resource 546)

Genes assigned to this bin (2):
- aur62039005-ra
- aur62038932-ra

Identifier: 4.2.2.8.4
Parent bin: Amino acid metabolism > aspartate group amino acid biosynthesis > aspartate-derived amino acids > isoleucine
